LPS core biosynthesis in Oceanimonas doudoroffii

Class: Bacterial outer membrane biogenesis. Proteins placed by automatic annotation (unreviewed entries).

Member: D-glycero-beta-D-manno-heptose 1-phosphate adenylyltransferase (EC 2.7.7.70); D-glycero-beta-D-manno-heptose-7-phosphate kinase (EC 2.7.1.167). Genes: hldE (B6S08_09230, A0A233RJS8)
  D-glycero-beta-D-manno-heptose 1-phosphate + ATP + H(+) = ADP-D-glycero-beta-D-manno-heptose + diphosphate [RHEA:27465]
  D-glycero-beta-D-manno-heptose 7-phosphate + ATP = D-glycero-beta-D-manno-heptose 1,7-bisphosphate + ADP + H(+) [RHEA:27473]
Member: lipid IVA 3-deoxy-D-manno-octulosonic acid transferase (EC 2.4.99.12). Genes: B6S08_11155 (A0A233RDR0)
  lipid IVA (E. coli) + CMP-3-deoxy-beta-D-manno-octulosonate = alpha-Kdo-(2->6)-lipid IVA (E. coli) + CMP + H(+) [RHEA:28066]
Member: 3-deoxy-D-manno-octulosonic acid kinase (EC 2.7.1.166). Genes: kdkA (B6S08_11160, A0A233RDQ5)
  an alpha-Kdo-(2->6)-lipid IVA + ATP = a 4-O-phospho-alpha-Kdo-(2->6)-lipid IVA + ADP + H(+) [RHEA:74271]
